2759694.3 (emmamglass/bacterialvaginosis_interactions): Folate biosynthesis
Organism: Gardnerella massiliensis
9 reactions and 5 genes.
The model file names no subsystems; reactions are grouped by the subsystem or pathway that their identifiers have in BiGG, VMH, KEGG or MetaCyc, so a group may be only a fragment of its pathway.
Identifiers like lte:JMUB4039_1986 are KEGG genes, often of other species, which seem to stand in for this genome's matching genes.

1. Gtp 8,9-Hydrolase (rxn00302_c), EC 3.5.4.16
   H2O + GTP → Formamidopyrimidine nucleoside triphosphate + H+  (cytosol)
   Genes: lte:JMUB4039_1986

2. Formamidopyrimidine Nucleoside Triphosphate Amidohydrolase (rxn03419_c), EC 3.5.4.16
   H2O + Formamidopyrimidine nucleoside triphosphate ⇌ 2,5-Diaminopyrimidine nucleoside triphosphate + Formate + H+  (cytosol)
   Genes: lte:JMUB4039_1986

3. 2,5-Diaminopyrimidine Nucleoside Triphosphate Mutase (rxn03421_c), EC 3.5.4.16
   2,5-Diaminopyrimidine nucleoside triphosphate ⇌ 2,5-Diamino-6-(5'-triphosphoryl-3',4'-trihydroxy-2'-oxopentyl)- amino-4-oxopyrimidine  (cytosol)
   Genes: lte:JMUB4039_1986

4. 2-Amino-4-Hydroxy-6-(Erythro-1,2,3-Trihydroxypropyl) Dihydropteridine Triphosphate Hydrolase (rxn03174_c), EC 3.5.4.16
   2,5-Diamino-6-(5'-triphosphoryl-3',4'-trihydroxy-2'-oxopentyl)- amino-4-oxopyrimidine → 7,8-Dihydroneopterin 3'-triphosphate + H2O  (cytosol)
   Genes: lte:JMUB4039_1986

5. Aminodeoxychorismate Synthase (rxn20499_c), EC 2.6.1.85
   L-Glutamine + Chorismate ⇌ ADC + L-Glutamate  (cytosol)
   Genes: rha:RHA1_ro06665

6. 7,8-dihydrofolate synthetase (rxn19488_c), EC 6.3.2.12, 6.3.2.17
   Dihydropteroate + ATP + L-Glutamate → Dihydrofolate + ADP + Phosphate + H+  (cytosol)
   Genes: gva:HMPREF0424_0464

7. Dihydroneopterin Aldolase (rxn30368_c), EC 4.1.2.25
   Dihydroneopterin ⇌ Glycolaldehyde + 6-hydroxymethyl dihydropterin  (cytosol)
   Genes: gvg:HMPREF0421_20443

8. 2-amino-4-hydroxy-6-hydroxymethyldihydropteridine diphosphokinase (rxn30396_c), EC 2.7.6.3
   6-hydroxymethyl dihydropterin + ATP ⇌ 2-Amino-4-hydroxy-6-hydroxymethyl-7-8-dihydropteridinediphosphate + AMP + 2 H+  (cytosol)
   Genes: gvg:HMPREF0421_20443

9. Molybdenum Cofactor Biosynthesis Protein 1 (rxn24829_c), EC 4.1.99.18
   H2O + GTP → 8-amino-2,12,12-trihydroxy-4,4a,5a,6,9,10,11,11a,12,12a-decahydro-[1,3,2]dioxaphosphinino[4',5':5,6]pyrano[3,2-g]pteridine 2-oxide + PPi + H+  (cytosol)
   Genes: mtuh:I917_06110